RNA biosynthesis > transcriptional regulation > transcription factor (HUA2)
Sequoiadendron giganteum, MapMan bin assignment (PLAZA 5.0)

Identifier: 15.5.47
Parent bin: RNA biosynthesis > transcriptional regulation

Genes assigned to this bin (1):
- SEGI_12147
